A KEGG organism pathway
Organism: Protaetiibacter sp. SSC-01 (Prokaryotes > Bacteria > Actinomycetota > Protaetiibacter)
Projected from a reference pathway through KEGG orthologs, so not all of it need apply to this organism.
Only part of this genome's gene assignments is listed here.

## Reaction sequence 1 (genes listed for only part of it)
1. 5-Phospho-alpha-D-ribose 1-diphosphate <=> 1-(5-Phospho-D-ribosyl)-ATP. Reaction R01071.
2. 1-(5-Phospho-D-ribosyl)-ATP => Phosphoribosyl-AMP. Reaction R04035.
3. Phosphoribosyl-AMP => 5-(5-Phospho-D-ribosylaminoformimino)-1-(5-phosphoribosyl)-imidazole-4-carboxamide. Phosphoribosyl-AMP + H2O <=> 5-(5-Phospho-D-ribosylaminoformimino)-1-(5-phosphoribosyl)-imidazole-4-carboxamide (R04037, EC 3.5.4.19). Catalysed by phosphoribosyl-AMP cyclohydrolase: hisI (H4J02_07400).
4. 5-(5-Phospho-D-ribosylaminoformimino)-1-(5-phosphoribosyl)-imidazole-4-carboxamide <=> N-(5'-Phospho-D-1'-ribulosylformimino)-5-amino-1-(5''-phospho-D-ribosyl)-4-imidazolecarboxamide (R04640, EC 5.3.1.16). Catalysed by phosphoribosyl isomerase A: priA (H4J02_08720).
5. N-(5'-Phospho-D-1'-ribulosylformimino)-5-amino-1-(5''-phospho-D-ribosyl)-4-imidazolecarboxamide => D-erythro-1-(Imidazol-4-yl)glycerol 3-phosphate. N-(5'-Phospho-D-1'-ribulosylformimino)-5-amino-1-(5''-phospho-D-ribosyl)-4-imidazolecarboxamide + L-Glutamine <=> D-erythro-1-(Imidazol-4-yl)glycerol 3-phosphate + 1-(5'-Phosphoribosyl)-5-amino-4-imidazolecarboxamide + L-Glutamate (R04558, EC 4.3.2.10). Catalysed by imidazole glycerol-phosphate synthase subunit HisF: hisF (H4J02_07405); imidazole glycerol-phosphate synthase subunit HisH: hisH (H4J02_08725).
6. D-erythro-1-(Imidazol-4-yl)glycerol 3-phosphate => 3-(Imidazol-4-yl)-2-oxopropyl phosphate. D-erythro-1-(Imidazol-4-yl)glycerol 3-phosphate <=> 3-(Imidazol-4-yl)-2-oxopropyl phosphate + H2O (R03457, EC 4.2.1.19). Catalysed by imidazoleglycerol-phosphate dehydratase: hisB (H4J02_08730).
7. 3-(Imidazol-4-yl)-2-oxopropyl phosphate <=> L-Histidinol phosphate. Reaction R03243.
8. L-Histidinol phosphate => L-Histidinol. Reaction R03013.
9. L-Histidinol => L-Histidinal. L-Histidinol + NAD+ <=> L-Histidinal + NADH + H+ (R03012, EC 1.1.1.23). Catalysed by histidinol dehydrogenase: hisD (H4J02_06720).
10. L-Histidinal => L-Histidine. L-Histidinal + H2O + NAD+ <=> L-Histidine + NADH + H+ (R01163, EC 1.1.1.23). Catalysed by histidinol dehydrogenase: hisD.

## Further reactions
* Urocanate => 4-Imidazolone-5-propanoate. 4-Imidazolone-5-propanoate <=> Urocanate + H2O (R02914, EC 4.2.1.49). Catalysed by urocanate hydratase: hutU (H4J02_09985).
* Imidazole-4-acetaldehyde => Imidazole-4-acetate. Imidazole-4-acetaldehyde + NAD+ + H2O <=> Imidazole-4-acetate + NADH + H+ (R04065, EC 1.2.1.3). Catalysed by aldehyde dehydrogenase (NAD+): H4J02_06205.

This pathway is Histidine metabolism - Protaetiibacter sp. SSC-01.
KEGG pathway proa00340
Class: Metabolism > Amino acid metabolism

## Modules complete in this genome
* Histidine biosynthesis, PRPP => histidine (M00026)
